Organism: Tribolium castaneum. Proteins placed by automatic annotation (unreviewed entries).

Member: glutamate synthase (NADH) (EC 1.4.1.14). Genes: AUGUSTUS-3.0.2_13000 (TcasGA2_TC013000, D6WK43)
  2 L-glutamate + NAD(+) = L-glutamine + 2-oxoglutarate + NADH + H(+) [RHEA:13753]

Pathway: nitrogen metabolism (energy metabolism) in Tribolium castaneum.
